Gluconeogenesis in Atlantisia rogersi

Class: Carbohydrate biosynthesis. Proteins placed by automatic annotation (unreviewed entries).

Member: phosphoenolpyruvate carboxykinase (GTP) (EC 4.1.1.32). Genes: Pck1 (ATLROG_R01599, A0A7L3WJY4)
  oxaloacetate + GTP = phosphoenolpyruvate + GDP + CO2 [RHEA:10388]
  L-seryl-[protein] + GTP = O-phospho-L-seryl-[protein] + GDP + H(+) [RHEA:64020]
Member: fructose-bisphosphatase (EC 3.1.3.11). Genes: Fbp1 (ATLROG_R02899, A0A7L3WN37)
  beta-D-fructose 1,6-bisphosphate + H2O = beta-D-fructose 6-phosphate + phosphate [RHEA:11064]
Member: glucose-6-phosphatase (EC 3.1.3.9). Genes: G6pc2 (ATLROG_R09470, A0A7L3WVY9), G6pc (ATLROG_R04253, A0A7L3X0A8)
  D-glucose 6-phosphate + H2O = D-glucose + phosphate [RHEA:16689]
Member: triose-phosphate isomerase (EC 5.3.1.1); methylglyoxal synthase (EC 4.2.3.3). Genes: Tpi1 (ATLROG_R00441, A0A7L3WHF0)
  D-glyceraldehyde 3-phosphate = dihydroxyacetone phosphate [RHEA:18585]
  dihydroxyacetone phosphate = methylglyoxal + phosphate [RHEA:17937]
